Pathway: Fatty acid degradation - Algoriphagus halophytocola
KEGG pathway ahao00071
Organism: Algoriphagus halophytocola (Prokaryotes > Bacteria > Bacteroidota > Algoriphagus)
Projected from a reference pathway through KEGG orthologs, so not all of it need apply to this organism.
Only part of this genome's gene assignments is listed here.
Class: Metabolism > Lipid metabolism

Reactions
(S)-3-Hydroxyhexadecanoyl-CoA <=> 3-Oxopalmitoyl-CoA. (S)-3-Hydroxyhexadecanoyl-CoA + NAD+ <=> 3-Oxopalmitoyl-CoA + NADH + H+ (R04737, EC 1.1.1.35). Catalysed by 3-hydroxyacyl-CoA dehydrogenase: OM944_12920.
(S)-3-Hydroxytetradecanoyl-CoA <=> 3-Oxotetradecanoyl-CoA. (S)-3-Hydroxytetradecanoyl-CoA + NAD+ <=> 3-Oxotetradecanoyl-CoA + NADH (R04739, EC 1.1.1.35). Catalysed by 3-hydroxyacyl-CoA dehydrogenase: OM944_12920.
(S)-3-Hydroxydodecanoyl-CoA <=> 3-Oxododecanoyl-CoA. (S)-3-Hydroxydodecanoyl-CoA + NAD+ <=> 3-Oxododecanoyl-CoA + NADH + H+ (R04741, EC 1.1.1.35). Catalysed by 3-hydroxyacyl-CoA dehydrogenase: OM944_12920.
(S)-Hydroxydecanoyl-CoA <=> 3-Oxodecanoyl-CoA. (S)-Hydroxydecanoyl-CoA + NAD+ <=> 3-Oxodecanoyl-CoA + NADH + H+ (R04743, EC 1.1.1.35). Catalysed by 3-hydroxyacyl-CoA dehydrogenase: OM944_12920.
(S)-3-Hydroxyoctanoyl-CoA <=> 3-Oxooctanoyl-CoA. (S)-3-Hydroxyoctanoyl-CoA + NAD+ <=> 3-Oxooctanoyl-CoA + NADH + H+ (R04745, EC 1.1.1.35). Catalysed by 3-hydroxyacyl-CoA dehydrogenase: OM944_12920.
(S)-Hydroxyhexanoyl-CoA <=> 3-Oxohexanoyl-CoA. (S)-Hydroxyhexanoyl-CoA + NAD+ <=> 3-Oxohexanoyl-CoA + NADH + H+ (R04748, EC 1.1.1.35). Catalysed by 3-hydroxyacyl-CoA dehydrogenase: OM944_12920.
(S)-3-Hydroxybutanoyl-CoA <=> Acetoacetyl-CoA. (S)-3-Hydroxybutanoyl-CoA + NAD+ <=> Acetoacetyl-CoA + NADH + H+ (R01975, EC 1.1.1.35). Catalysed by 3-hydroxyacyl-CoA dehydrogenase: OM944_12920.
Hexadecanoic acid <=> Palmitoyl-CoA. ATP + Hexadecanoic acid + CoA <=> AMP + Palmitoyl-CoA + Diphosphate (R01280, EC 6.2.1.3). Catalysed by long-chain-fatty-acid---CoA ligase: OM944_01150.
Aldehyde <=> Fatty acid. Aldehyde + NAD+ + H2O <=> Fatty acid + NADH + H+ (R00631, EC 1.2.1.3). Catalysed by aldehyde dehydrogenase (NAD+): OM944_13985.

Modules complete in this genome
beta-Oxidation, acyl-CoA synthesis (M00086)
